External stimuli response > temperature > cold response > ICE-CBF cold acclimation transcriptional cascade > transcription factor (ICE1/2)
Triticum dicoccoides, MapMan bin assignment (PLAZA 5.0)

Identifier: 26.4.3.4.1
Parent bin: External stimuli response > temperature > cold response > ICE-CBF cold acclimation transcriptional cascade

Genes assigned to this bin (6):
LOC119331586, TRIDC3AG062540, LOC119289177, LOC119336143, TRIDC4BG008060, TRIDC3BG070190
